Organism: Manihot esculenta. Proteins placed by automatic annotation (unreviewed entries).

Sub-pathway: acetoacetate from (S)-3-hydroxy-3-methylglutaryl-CoA
Step 1 of 1: hydroxymethylglutaryl-CoA lyase (EC 4.1.3.4). Genes: MANES_09G003100v8 (A0A251K2N8), MANES_02G137900v8 (A0A2C9WDN3), MANES_01G177800v8 (A0A2C9WN12)
  (3S)-3-hydroxy-3-methylglutaryl-CoA = acetoacetate + acetyl-CoA [RHEA:24404]

Pathway: (S)-3-hydroxy-3-methylglutaryl-CoA degradation (metabolic intermediate metabolism) in Manihot esculenta.
